RNA degradation - Blastomonas fulva
KEGG pathway bfw03018
Organism: Blastomonas fulva (Prokaryotes > Bacteria > Alphaproteobacteria > Blastomonas)
The steps and any description are KEGG's general ones. This genome's genes are matched to them by orthology.
Class: Genetic Information Processing > Folding, sorting and degradation

The correct processing, quality control and turnover of cellular RNA molecules are critical to many aspects in the expression of genetic information. In eukaryotes, two major pathways of mRNA decay exist and both pathways are initiated by poly(A) shortening of the mRNA. In the 5' to 3' pathway, this is followed by decapping which then permits the 5' to 3' exonucleolytic degradation of transcripts. In the 3' to 5' pathway, the exosome, a large multisubunit complex, plays a key role. The exosome exists in archaeal cells, too. In bacteria, endoribonuclease E, a key enzyme involved in RNA decay and processing, organizes a protein complex called degradosome. RNase E or R interacts with the phosphate-dependent exoribonuclease polynucleotide phosphorylase, DEAD-box helicases, and additional factors in the RNA-degrading complex.

Genes:
B5J99_11550: RNA pyrophosphohydrolase [K08311; EC 3.6.1.-]
B5J99_09625: ribonuclease E/G [K08300; EC 3.1.26.12]
B5J99_12105: phosphopyruvate hydratase [K01689; EC 4.2.1.11]
B5J99_01780: polyribonucleotide nucleotidyltransferase [K00962; EC 2.7.7.8]
B5J99_06865: DEAD/DEAH box helicase [K11927; EC 5.6.2.7]
B5J99_14450: ribonuclease R [K12573; EC 3.1.13.1]
B5J99_10835: DEAD/DEAH box helicase [K05592; EC 5.6.2.7]
B5J99_16890: DNA helicase RecQ [K03654; EC 5.6.2.4]
B5J99_06195: transcription termination factor Rho [K03628]
B5J99_13585: MBL fold hydrolase [K12574; EC 3.1.-.-]
B5J99_13645: molecular chaperone DnaK [K04043]
B5J99_15040: molecular chaperone GroEL [K04077; EC 5.6.1.7]
B5J99_14720: RNA-binding protein hfq [K03666]
B5J99_12690: RNA degradosome polyphosphate kinase [K00937; EC 2.7.4.1]
B5J99_09360: polynucleotide adenylyltransferase [K00970; EC 2.7.7.19]
